Pathway: Two-component system - Variovorax boronicumulans
KEGG pathway vbo02020
Organism: Variovorax boronicumulans (Prokaryotes > Bacteria > Betaproteobacteria > Variovorax)
The steps and any description are KEGG's general ones. This genome's genes are matched to them by orthology.
Class: Environmental Information Processing > Signal transduction

Two-component signal transduction systems enable bacteria to sense, respond, and adapt to changes in their environment or in their intracellular state. Each two-component system consists of a sensor protein-histidine kinase (HK) and a response regulator (RR). In the prototypical two-component pathway, the sensor HK phosphorylates its own conserved His residue in response to a signal(s) in the environment. Subsequently, the phosphoryl group of HK is transferred onto a specific Asp residue on the RR. The activated RR can then effect changes in cellular physiology, often by regulating gene expression. Two-component pathways thus often enable cells to sense and respond to stimuli by inducing changes in transcription.

## Interactions and regulation (reference wiring, genes placed by orthology)
* Key: -> activation, -| inhibition, => induced expression, =| repressed expression, --- binding, -+- dissociation, ..> indirect effect, -/- lost interaction, ... state change.
* Orthophosphate is linked to phoR (relation type not given)
* phoR -> phoB (phosphorylation)
* Potassium cation is linked to CKY39_15980 [envZ] (relation type not given)
* CKY39_15980 [envZ] -> CKY39_15985 [ompR] (phosphorylation)
* CKY39_00125 [creC] -> CKY39_00130 [creB] (phosphorylation)
* D-Glucose is linked to CKY39_18120 [rcsC]/CKY39_18140 [rcsC] (relation type not given)
* Copper is linked to CKY39_23115 [cusS] (relation type not given)
* CKY39_23115 [cusS] -> CKY39_23110 [cusR] (phosphorylation)
* CKY39_23110 [cusR] => CKY39_22945 [cusC]; CKY39_22940 [cusB]; CKY39_22935 [cusA]
* CKY39_26635 [baeS] -> CKY39_26615 [baeR]/CKY39_26640 [baeR] (phosphorylation)
* CKY39_26615 [baeR]/CKY39_26640 [baeR] =| CKY39_04865 [mdtA]; CKY39_04870 [mdtB]/CKY39_23475 [mdtB]; CKY39_23465 [mdtC]
* CKY39_30860 [kdpE] => CKY39_30885 [kdpA]; kdpB; CKY39_30875 [kdpC]
* CKY39_13785 [tctE]/CKY39_15420 [tctE] -> CKY39_13790 [tctD]/CKY39_15425 [tctD] (phosphorylation)
* CKY39_13790 [tctD]/CKY39_15425 [tctD] => CKY39_00400 [tctA] group (CKY39_00400 [tctA], CKY39_01800 [tctA], CKY39_05075 [tctA], CKY39_05320 [tctA], CKY39_06760 [tctA], CKY39_10445 [tctA], CKY39_15440 [tctA]); CKY39_05070 [tctB]/CKY39_06755 [tctB]/CKY39_15435 [tctB]; CKY39_11785 [tctC] group (CKY39_11785 [tctC], CKY39_13780 [tctC], CKY39_15430 [tctC], CKY39_30620 [tctC])
* CKY39_17585 [glnD] -> CKY39_19140 [glnB]
* CKY39_19140 [glnB] -> CKY39_11070 [glnL]
* CKY39_11070 [glnL] -> ntrC (phosphorylation)
* ntrC => glnA/CKY39_00890 [glnA]
* Nitrogen is linked to CKY39_11070 [glnL] and CKY39_03250 [ntrY] (relation type not given)
* CKY39_03250 [ntrY] -> CKY39_03255 [ntrX] (phosphorylation)
* Succinate/(S)-Malate/L-Aspartate is linked to CKY39_10260 [dctB] (relation type not given)
* CKY39_10260 [dctB] -> CKY39_10265 [dctD] (phosphorylation)
* CKY39_10265 [dctD] => CKY39_08790 [dctA]/CKY39_10220 [dctA]/CKY39_21050 [dctA]
* CKY39_04805 [pilS] -> CKY39_04800 [pilR] (phosphorylation)
* CKY39_04850 [glrK] -> CKY39_04840 [glrR] (phosphorylation)
* the complex of CKY39_08355 [cheA] + CKY39_08150 [aer] group (CKY39_08150 [aer], CKY39_08135 [mcp], CKY39_08145 [mcp], CKY39_08160 [mcp]) + CKY39_08155 [cheW] -> CKY39_08380 [cheY]; CKY39_08375 [cheB]/CKY39_16760 [cheB] (phosphorylation)
* CKY39_08375 [cheB]/CKY39_16760 [cheB] -| CKY39_08150 [aer] group (demethylation)
* CKY39_08365 [cheR]/CKY39_16765 [cheR] -> CKY39_08150 [aer] group (methylation)
* Succinate/Fumarate is linked to CKY39_32285 [dctS] (relation type not given)
* CKY39_32285 [dctS] -> CKY39_32280 [dctR] (phosphorylation)
* CKY39_32280 [dctR] => CKY39_03975 [dctP] group (CKY39_03975 [dctP], CKY39_04130 [dctP], CKY39_06180 [dctP], CKY39_09815 [dctP], CKY39_10080 [dctP], CKY39_11310 [dctP], CKY39_11375 [dctP], CKY39_11385 [dctP], CKY39_11810 [dctP], CKY39_14040 [dctP], CKY39_18100 [dctP], CKY39_24135 [dctP], CKY39_24790 [dctP], CKY39_27850 [dctP], CKY39_30530 [dctP], CKY39_31750 [dctP]); CKY39_03970 [dctQ] group (CKY39_03970 [dctQ], CKY39_04140 [dctQ], CKY39_09830 [dctQ], CKY39_10075 [dctQ], CKY39_11365 [dctQ], CKY39_11805 [dctQ], CKY39_14035 [dctQ], CKY39_18110 [dctQ], CKY39_24145 [dctQ], CKY39_24780 [dctQ], CKY39_30535 [dctQ], CKY39_31745 [dctQ], CKY39_06175 [dctQM]); CKY39_03965 [dctM] group (CKY39_03965 [dctM], CKY39_09825 [dctM], CKY39_10070 [dctM], CKY39_11360 [dctM], CKY39_14030 [dctM], CKY39_18105 [dctM], CKY39_24140 [dctM], CKY39_24785 [dctM], CKY39_30540 [dctM], CKY39_31740 [dctM], CKY39_06175 [dctQM])
* CKY39_25990 [algZ] -> CKY39_25985 [algR] (phosphorylation)
* CKY39_07570 [regB] -> CKY39_07565 [regA] (phosphorylation)
* CKY39_07565 [regA] => CKY39_06515 [CYC] group (CKY39_06515 [CYC], CKY39_15400 [CYC], CKY39_15690 [CYC], CKY39_22530 [CYC], CKY39_30950 [CYC]); petA; CKY39_06135 [CYTB]; CKY39_06140 [CYC1]; ccoN; ccoO; CKY39_26820 [ccoQ]; ccoP; CKY39_10250 [cydA]/CKY39_13545 [cydA]; cydB/CKY39_10255 [cydB]; CKY39_13555 [cydX]
* flgM -| CKY39_08410 [fliA]

## Genes
* phoR (CKY39_19405): phosphate regulon sensor histidine kinase PhoR [K07636; EC 2.7.13.3]
* phoB (CKY39_19410): phosphate regulon transcriptional regulatory protein PhoB [K07657]
* CKY39_08605: alkaline phosphatase [K01113; EC 3.1.3.1]
* CKY39_08815: hypothetical protein [K01113; EC 3.1.3.1]
* pstS (CKY39_19435): phosphate ABC transporter substrate-binding protein PstS [K02040]
* CKY39_10825: acid phosphatase [K09474; EC 3.1.3.2]
* CKY39_12745: acid phosphatase [K09474; EC 3.1.3.2]
* CKY39_15980: sensor histidine kinase [K07638; EC 2.7.13.3]
* CKY39_15985: two-component system response regulator OmpR [K07659]
* CKY39_19010: peptidase [K04771; EC 3.4.21.107]
* CKY39_21195: peptidase [K04771; EC 3.4.21.107]
* CKY39_25785: serine peptidase [K04771; EC 3.4.21.107]
* CKY39_28355: peptidase S1 [K04771; EC 3.4.21.107]
* CKY39_00125: two-component system sensor histidine kinase CreC [K07641; EC 2.7.13.3]
* CKY39_00130: two-component system response regulator CreB [K07663]
* CKY39_26635: two-component sensor histidine kinase [K07642; EC 2.7.13.3]
* CKY39_26615: DNA-binding response regulator [K07664]
* CKY39_26640: DNA-binding response regulator [K07664]
* CKY39_04865: efflux transporter periplasmic adaptor subunit [K07799]
* CKY39_04870: acriflavine resistance protein B [K07788]
* CKY39_23475: multidrug transporter subunit MdtC [K07788]
* CKY39_23465: nodulation protein [K07789]
* CKY39_23115: two-component sensor histidine kinase [K07644; EC 2.7.13.3]
* CKY39_23110: DNA-binding response regulator [K07665]
* CKY39_22945: transporter [K07796]
* CKY39_22940: efflux transporter periplasmic adaptor subunit [K07798]
* CKY39_22935: CusA/CzcA family heavy metal efflux RND transporter [K07787]
* uraH (CKY39_09035): hydroxyisourate hydrolase [K07127; EC 3.5.2.17]
* CKY39_17015: 5-hydroxyisourate hydrolase [K07127; EC 3.5.2.17]
* uraH (CKY39_17020): hydroxyisourate hydrolase [K07127; EC 3.5.2.17]
* CKY39_05745: protein-methionine-sulfoxide reductase catalytic subunit MsrP [K07147; EC 1.8.-.-]
* CKY39_05750: sulfoxide reductase heme-binding subunit YedZ [K17247]
* CKY39_08335: flagellar transcriptional regulator FlhD [K02403]
* CKY39_08340: flagellar transcriptional regulator FlhC [K02402]
* CKY39_08300: flagellin FliC [K02406]
* CKY39_08410: RNA polymerase sigma factor FliA [K02405]
* motA (CKY39_08345): flagellar motor stator protein MotA [K02556]
* CKY39_30860: two-component system response regulator KdpE [K07667]
* CKY39_30885: potassium-transporting ATPase subunit KdpA [K01546]
* kdpB (CKY39_30880): K(+)-transporting ATPase subunit B [K01547; EC 7.2.2.6]
* CKY39_30875: potassium-transporting ATPase subunit C [K01548]
* CKY39_13785: histidine kinase [K07649; EC 2.7.13.3]
* CKY39_15420: sensor histidine kinase [K07649; EC 2.7.13.3]
* CKY39_13790: DNA-binding response regulator [K07774]
* CKY39_15425: DNA-binding response regulator [K07774]
* CKY39_00400: hypothetical protein [K07793]
* CKY39_01800: tripartite tricarboxylate transporter permease [K07793]
* CKY39_05075: hypothetical protein [K07793]
* CKY39_05320: hypothetical protein [K07793]
* CKY39_06760: hypothetical protein [K07793]
* CKY39_10445: hypothetical protein [K07793]
* CKY39_15440: tripartite tricarboxylate transporter TctA [K07793]
* CKY39_05070: tripartite tricarboxylate transporter TctB family protein [K07794]
* CKY39_06755: hypothetical protein [K07794]
* CKY39_15435: tripartite tricarboxylate transporter TctB family protein [K07794]
* CKY39_11785: ABC transporter substrate-binding protein [K07795]
* CKY39_13780: tricarboxylic transporter [K07795]
* CKY39_15430: C4-dicarboxylate ABC transporter substrate-binding protein [K07795]
* CKY39_30620: twin-arginine translocation pathway signal protein [K07795]
* CKY39_27570: heme A synthase [K02259; EC 1.17.99.9]
* CKY39_00005: chromosomal replication initiator protein DnaA [K02313]
* CKY39_25970: outer membrane porin, OprD family [K18093; EC 3.4.21.-]
* CKY39_21080: CoA ester lyase [K01644; EC 4.1.3.34]
* CKY39_25580: CoA ester lyase [K01644; EC 4.1.3.34]
* CKY39_25990: sensor histidine kinase [K08082; EC 2.7.13.3]
* CKY39_25985: DNA-binding response regulator [K08083]
* CKY39_10960: DNA-binding response regulator [K07684]
* CKY39_21300: DNA-binding response regulator [K07684]
* CKY39_18120: hybrid sensor histidine kinase/response regulator [K07677; EC 2.7.13.3]
* CKY39_18140: hybrid sensor histidine kinase/response regulator [K07677; EC 2.7.13.3]
* CKY39_16965: DNA-binding response regulator [K07687]
* CKY39_18125: DNA-binding response regulator [K07687]
* CKY39_18130: DNA-binding response regulator [K07687]
* CKY39_07250: DNA-binding response regulator [K07689]
* CKY39_13745: spore coat protein U [K27078]
* CKY39_13760: hypothetical protein [K27078]
* CKY39_26935: SCPU domain-containing protein [K27078]
* CKY39_26950: hypothetical protein [K27078]
* CKY39_03435: P pilus assembly chaperone PapD [K07346]
* CKY39_13750: pilus assembly protein PapD [K07346]
* CKY39_26940: hypothetical protein [K07346]
* CKY39_03455: fimbrial assembly protein [K07347]
* CKY39_26945: hypothetical protein [K07347]
* CKY39_21335: Flp family type IVb pilin [K02651]
* CKY39_21340: Flp family type IVb pilin [K02651]
* CKY39_28000: Flp family type IVb pilin [K02651]
* cpaB (CKY39_21355): Flp pilus assembly protein CpaB [K02279]
* cpaB (CKY39_28010): Flp pilus assembly protein CpaB [K02279]
* CKY39_21350: type II and III secretion system protein [K02280]
* CKY39_28015: hypothetical protein [K02280]
* CKY39_21320: histidine kinase [K02282]
* CKY39_28020: histidine kinase [K02282]
* CKY39_21315: pilus assembly protein CpaF [K02283; EC 7.4.2.8]
* CKY39_28025: pilus assembly protein CpaF [K02283; EC 7.4.2.8]
* CKY39_21310: pilus assembly protein TadB [K12510]
* CKY39_28030: secretion system protein [K12510]
* CKY39_21305: type II secretion system protein [K12511]
* CKY39_28035: secretion system protein [K12511]
* CKY39_28040: hypothetical protein [K27079]
* CKY39_28060: hypothetical protein [K27080]
* CKY39_17585: [protein-PII] uridylyltransferase [K00990; EC 2.7.7.59]
* CKY39_19140: DUF3240 domain-containing protein [K04751]
* CKY39_11070: PAS domain-containing sensor histidine kinase [K07708; EC 2.7.13.3]
* ntrC (CKY39_11075): nitrogen regulation protein NR(I) [K07712]
* CKY39_00890: glutamine synthetase [K01915; EC 6.3.1.2]
* glnA (CKY39_11060): type I glutamate--ammonia ligase [K01915; EC 6.3.1.2]
* CKY39_03250: PAS domain-containing sensor histidine kinase [K13598; EC 2.7.13.3]
* CKY39_03255: two-component system response regulator [K13599]
* CKY39_21845: Short chain fatty acid transporter [K02106]
* CKY39_10235: acetyl-CoA C-acyltransferase [K00626; EC 2.3.1.9]
* CKY39_12810: acetyl-CoA C-acyltransferase [K00626; EC 2.3.1.9]
* CKY39_21110: acetyl-CoA C-acyltransferase [K00626; EC 2.3.1.9]
* CKY39_28805: acetyl-CoA acetyltransferase [K00626; EC 2.3.1.9]
* CKY39_28860: acetyl-CoA acetyltransferase [K00626; EC 2.3.1.9]
* CKY39_29390: acetyl-CoA C-acyltransferase [K00626; EC 2.3.1.9]
* CKY39_10260: sensor histidine kinase [K10125; EC 2.7.13.3]
* CKY39_10265: Fis family transcriptional regulator [K10126]
* CKY39_08790: C4-dicarboxylate transporter DctA [K11103]
* CKY39_10220: dicarboxylate/amino acid:cation symporter [K11103]
* CKY39_21050: dicarboxylate/amino acid:cation symporter [K11103]
* CKY39_04805: PAS domain-containing sensor histidine kinase [K02668; EC 2.7.13.3]
* CKY39_04800: sigma-54-dependent Fis family transcriptional regulator [K02667]
* CKY39_04850: two-component sensor histidine kinase [K07711; EC 2.7.13.3]
* CKY39_04840: two-component system response regulator GlrR [K07715]
* CKY39_08365: chemotaxis protein CheR [K00575; EC 2.1.1.80]
* CKY39_16765: chemotaxis protein CheR [K00575; EC 2.1.1.80]
* CKY39_08135: hypothetical protein [K03406]
* CKY39_08145: hypothetical protein [K03406]
* CKY39_08160: hypothetical protein [K03406]
* CKY39_08150: chemotaxis protein [K03776]
* CKY39_08155: chemotaxis protein CheW [K03408]
* CKY39_08355: chemotaxis protein CheA [K03407; EC 2.7.13.3]
* CKY39_08380: chemotaxis protein CheY [K03413]
* CKY39_08375: chemotaxis response regulator protein-glutamate methylesterase [K03412; EC 3.1.1.61, 3.5.1.44]
* CKY39_16760: chemotaxis protein CheB [K03412; EC 3.1.1.61, 3.5.1.44]
* CKY39_28290: two-component system response regulator [K02657]
* CKY39_28285: response regulator [K02658]
* CKY39_32285: PAS domain-containing sensor histidine kinase [K11711; EC 2.7.13.3]
* CKY39_32280: DNA-binding response regulator [K11712]
* CKY39_03975: ABC transporter substrate-binding protein [K11688]
* CKY39_04130: C4-dicarboxylate ABC transporter [K11688]
* CKY39_06180: ABC transporter substrate-binding protein [K11688]
* CKY39_09815: ABC transporter substrate-binding protein [K11688]
* CKY39_10080: C4-dicarboxylate ABC transporter substrate-binding protein [K11688]
* CKY39_11310: ABC transporter substrate-binding protein [K11688]
* CKY39_11375: ABC transporter substrate-binding protein [K11688]
* CKY39_11385: ABC transporter substrate-binding protein [K11688]
* CKY39_11810: C4-dicarboxylate ABC transporter [K11688]
* CKY39_14040: C4-dicarboxylate ABC transporter substrate-binding protein [K11688]
* CKY39_18100: ABC transporter substrate-binding protein [K11688]
* CKY39_24135: ABC transporter substrate-binding protein [K11688]
* CKY39_24790: C4-dicarboxylate ABC transporter permease [K11688]
* CKY39_27850: ABC transporter substrate-binding protein [K11688]
* CKY39_30530: C4-dicarboxylate ABC transporter [K11688]
* CKY39_31750: C4-dicarboxylate ABC transporter substrate-binding protein [K11688]
* CKY39_03970: TRAP transporter small permease [K11689]
* CKY39_04140: TRAP transporter permease DctQ [K11689]
* CKY39_09830: sugar transporter [K11689]
* CKY39_10075: C4-dicarboxylate ABC transporter permease [K11689]
* CKY39_11365: C4-dicarboxylate ABC transporter permease [K11689]
* CKY39_11805: TRAP transporter small permease [K11689]
* CKY39_14035: TRAP transporter small permease [K11689]
* CKY39_18110: TRAP transporter permease DctQ [K11689]
* CKY39_24145: TRAP transporter small permease [K11689]
* CKY39_24780: C4-dicarboxylate ABC transporter permease [K11689]
* CKY39_30535: hypothetical protein [K11689]
* CKY39_31745: C4-dicarboxylate ABC transporter permease [K11689]
* CKY39_03965: ABC transporter permease [K11690]
* CKY39_09825: C4-dicarboxylate ABC transporter [K11690]
* CKY39_10070: C4-dicarboxylate ABC transporter permease [K11690]
* CKY39_11360: L-dehydroascorbate transporter large permease subunit [K11690]
* CKY39_14030: TRAP transporter large permease [K11690]
* CKY39_18105: hypothetical protein [K11690]
* CKY39_24140: L-dehydroascorbate transporter large permease subunit [K11690]
* CKY39_24785: TRAP transporter large permease [K11690]
* CKY39_30540: C4-dicarboxylate ABC transporter [K11690]
* CKY39_31740: C4-dicarboxylate ABC transporter permease [K11690]
* CKY39_06175: ABC transporter permease [K21393]
* CKY39_16695: DNA-binding response regulator [K14987]
* CKY39_04120: amino acid ABC transporter ATP-binding protein [K10004; EC 7.4.2.1]
* CKY39_04115: amino acid ABC transporter permease [K10002]
* CKY39_05670: amino acid ABC transporter permease [K10002]
* CKY39_04105: amino acid ABC transporter substrate-binding protein [K10001]
* CKY39_05660: glutamate/aspartate ABC transporter substrate-binding protein [K10001]
* CKY39_09595: amino acid ABC transporter substrate-binding protein [K10001]
* CKY39_29475: L-asparaginase [K05597; EC 3.5.1.38]
* CKY39_00450: Crp/Fnr family transcriptional regulator [K10914]
* CKY39_04875: Crp/Fnr family transcriptional regulator [K10914]
* CKY39_10835: hypothetical protein [K10914]
* CKY39_15020: Crp/Fnr family transcriptional regulator [K10914]
* CKY39_15380: Crp/Fnr family transcriptional regulator [K10914]
* CKY39_16510: Crp/Fnr family transcriptional regulator [K10914]
* CKY39_23980: Crp/Fnr family transcriptional regulator [K10914]
* CKY39_26425: Crp/Fnr family transcriptional regulator [K10914]
* CKY39_26475: Crp/Fnr family transcriptional regulator [K10914]
* CKY39_27765: cyclic nucleotide-binding protein [K10914]
* CKY39_28935: Crp/Fnr family transcriptional regulator [K10914]
* CKY39_31035: Crp/Fnr family transcriptional regulator [K10914]
* CKY39_00790: glutaminase [K01425; EC 3.5.1.2]
* CKY39_07570: histidine kinase [K15011; EC 2.7.13.3]
* CKY39_07565: DNA-binding response regulator [K15012]
* petA (CKY39_06130): ubiquinol-cytochrome c reductase iron-sulfur subunit [K00411; EC 7.1.1.8]
* CKY39_06135: cytochrome b [K00412]
* CKY39_06140: cytochrome c1 [K00413]
* CKY39_06515: cytochrome c family protein [K08738]
* CKY39_15400: cytochrome C [K08738]
* CKY39_15690: cytochrome C' [K08738]
* CKY39_22530: cytochrome C [K08738]
* CKY39_30950: cytochrome C [K08738]
* ccoN (CKY39_26830): cytochrome-c oxidase, cbb3-type subunit I [K00404; EC 7.1.1.9]
* ccoO (CKY39_26825): cytochrome-c oxidase, cbb3-type subunit II [K00405]
* CKY39_26820: CcoQ/FixQ family Cbb3-type cytochrome c oxidase assembly chaperone [K00407]
* ccoP (CKY39_26815): cytochrome-c oxidase, cbb3-type subunit III [K00406]
* CKY39_10250: cytochrome ubiquinol oxidase subunit I [K00425; EC 7.1.1.7]
* CKY39_13545: cytochrome d terminal oxidase subunit 1 [K00425; EC 7.1.1.7]
* CKY39_10255: cytochrome BD ubiquinol oxidase subunit II [K00426; EC 7.1.1.7]
* cydB (CKY39_13550): cytochrome d ubiquinol oxidase subunit II [K00426; EC 7.1.1.7]
* CKY39_13555: cytochrome bd-I oxidase subunit CydX [K00424; EC 7.1.1.7]
* CKY39_10915: channel protein TolC [K12340]
* CKY39_19180: transporter [K12340]
* CKY39_24325: channel protein TolC [K12340]
* CKY39_06035: sugar transporter [K01991]
* CKY39_20280: sugar transporter [K01991]
* CKY39_06100: protein tyrosine phosphatase [K25307; EC 3.1.3.48]
* CKY39_09090: protein-tyrosine-phosphatase [K25307; EC 3.1.3.48]
* CKY39_06095: tyrosine protein kinase [K16692; EC 2.7.10.3]
* CKY39_20285: tyrosine protein kinase [K16692; EC 2.7.10.3]
* CKY39_04090: RNA polymerase subunit sigma [K23514]
* CKY39_20840: RNA polymerase subunit sigma [K23514]
* CKY39_23945: RNA polymerase subunit sigma [K23514]
* CKY39_30170: RNA polymerase subunit sigma [K23514]
* CKY39_04085: iron dicitrate transport regulator FecR [K07165]
* CKY39_06280: iron dicitrate transport regulator FecR [K07165]
* CKY39_06425: iron dicitrate transport regulator FecR [K07165]
* CKY39_17235: Fe2+-dicitrate sensor protein [K07165]
* CKY39_20845: Fe2+-dicitrate sensor protein [K07165]
* CKY39_21180: iron dicitrate transport regulator FecR [K07165]
* CKY39_21215: iron dicitrate transport regulator FecR [K07165]
* CKY39_21535: iron dicitrate transport regulator FecR [K07165]
* CKY39_22600: hypothetical protein [K07165]
* CKY39_23940: histidine kinase [K07165]
* CKY39_24410: iron dicitrate transport regulator FecR [K07165]
* CKY39_26905: hypothetical protein [K07165]
* CKY39_30165: iron dicitrate transport regulator FecR [K07165]
* CKY39_02925: hybrid sensor histidine kinase/response regulator [K20975; EC 2.7.13.3]
* CKY39_13240: hybrid sensor histidine kinase/response regulator [K20975; EC 2.7.13.3]
* flgM (CKY39_08080): flagellar biosynthesis anti-sigma factor FlgM [K02398]

## Compounds on the reference map, across all species
Oxygen; Orthophosphate; Pyruvate; L-Glutamate; D-Glucose; Manganese; Oxaloacetate; Zinc cation; Succinate; L-Aspartate; L-Glutamine; Copper; Nitrite; D-Glucose 6-phosphate; Fumarate; (S)-Malate; Citrate; Acetoacetate; CO; Potassium cation; Nitrate; Hydrogen; Nickel; Magnesium cation; Ubiquinone; Nitric oxide; L-Noradrenaline; Nitrogen; L-Adrenaline; Menaquinone; L-Fucose; Trimethylamine N-oxide; Bacitracin; Tetrathionate; (3R)-3-Hydroxydodecanoyl-[acyl-carrier protein]; 2-Demethylmenaquinone; Fe-enterobactin; Vancomycin; Lead; Polymyxin B; N-(3-(S)-Hydroxybutyryl)homoserine lactone; 3-Hydroxy-palmitic acid methyl ester; Ramoplanin A2; Colistin sulfate; Fe3+; AI-2; 3',5'-Cyclic diGMP; CAI-1; 12-Methyltetradecanoic acid; cis-11-Methyl-2-dodecenoic acid; AIP-1; CSP; AIP-2; AIP-3; AIP-4; AgrD1 peptide

## Related pathways
* Oxidative phosphorylation; Peptidoglycan biosynthesis; Nitrogen metabolism; Bacterial chemotaxis; Flagellar assembly; Bacterial secretion system
